Organism: Pseudoxanthobacter soli DSM 19599. Proteins placed by automatic annotation (unreviewed entries).

Sub-pathway: alpha-ribazole from 5,6-dimethylbenzimidazole
Step 1 of 2: nicotinate-nucleotide--dimethylbenzimidazole phosphoribosyltransferase (EC 2.4.2.21). Genes: cobT (SAMN02745172_02538, A0A1M7ZM48)
  5,6-dimethylbenzimidazole + nicotinate beta-D-ribonucleotide = alpha-ribazole 5'-phosphate + nicotinate + H(+) [RHEA:11196]

Pathway: alpha-ribazole biosynthesis (nucleoside biosynthesis) in Pseudoxanthobacter soli DSM 19599.
